Pathway: Propanoate metabolism - Moraxella canis
KEGG pathway mcah00640
Organism: Moraxella canis (Prokaryotes > Bacteria > other Gammaproteobacteria > Moraxella)
Genes are placed on KEGG's reference pathway by orthology. The organism may not use every step.
Only part of this genome's gene assignments is listed here.
Class: Metabolism > Carbohydrate metabolism

## Methylcitrate cycle (module M00982, complete in this genome)
Step 1: Oxaloacetate + Propanoyl-CoA <=> 2-Methylcitrate. 2-Methylcitrate + CoA <=> Propanoyl-CoA + Oxaloacetate + H2O (R00931, EC 2.3.3.5). Catalysed by 2-methylcitrate synthase: prpC (U0021_04735).
Step 2: 2-Methylcitrate => 2-Methyl-trans-aconitate. 2-Methylcitrate <=> 2-Methyl-trans-aconitate + H2O (R11263, EC 4.2.1.117). Catalysed by 2-methylcitrate dehydratase (2-methyl-trans-aconitate forming): acnD (U0021_04775).
Step 3: 2-Methyl-trans-aconitate <=> (Z)-But-2-ene-1,2,3-tricarboxylate (R11264, EC 5.3.3.-). Catalysed by 2-methylaconitate isomerase: prpF (U0021_04820).
Step 4: (Z)-But-2-ene-1,2,3-tricarboxylate <=> (2S,3R)-3-Hydroxybutane-1,2,3-tricarboxylate. (2S,3R)-3-Hydroxybutane-1,2,3-tricarboxylate <=> (Z)-But-2-ene-1,2,3-tricarboxylate + H2O (R04425, EC 4.2.1.99). Catalysed by aconitate hydratase 2 / 2-methylisocitrate dehydratase: U0021_07010.
Step 5: (2S,3R)-3-Hydroxybutane-1,2,3-tricarboxylate <=> Succinate. (2S,3R)-3-Hydroxybutane-1,2,3-tricarboxylate <=> Pyruvate + Succinate (R00409, EC 4.1.3.30). Catalysed by methylisocitrate lyase: prpB (U0021_04725).
Step 6: Succinate => Fumarate. Quinone + Succinate <=> Hydroquinone + Fumarate (R02164, EC 1.3.5.1). Catalysed by succinate dehydrogenase flavoprotein subunit: sdhA (U0021_05315); succinate dehydrogenase cytochrome b subunit: sdhC (U0021_05305); succinate dehydrogenase membrane anchor subunit: sdhD (U0021_05310).
Step 7: Fumarate => (S)-Malate. (S)-Malate <=> Fumarate + H2O (R01082, EC 4.2.1.2). Catalysed by fumarate hydratase, class II: fumC (U0021_00815).
Step 8: (S)-Malate => Oxaloacetate. Reaction R00342 or R00361.

## Further reactions
* Propenoyl-CoA <=> 3-Hydroxypropionyl-CoA. 3-Hydroxypropionyl-CoA <=> Propenoyl-CoA + H2O (R03045, EC 4.2.1.17). Catalysed by 3-hydroxyacyl-CoA dehydrogenase / enoyl-CoA hydratase / 3-hydroxybutyryl-CoA epimerase / enoyl-CoA isomerase: fadB (U0021_05395).
* Propanoyl phosphate <=> Propanoyl-CoA. Propanoyl-CoA + Orthophosphate <=> Propanoyl phosphate + CoA (R00921, EC 2.3.1.8). Catalysed by phosphate acetyltransferase: pta (U0021_02915).
* Enzyme N6-(dihydrolipoyl)lysine => Enzyme N6-(lipoyl)lysine. Enzyme N6-(dihydrolipoyl)lysine + NAD+ <=> Enzyme N6-(lipoyl)lysine + NADH + H+ (R07618, EC 1.8.1.4). Catalysed by dihydrolipoyl dehydrogenase: lpdA (U0021_05335).
* beta-Alanine <=> 3-Oxopropanoate. beta-Alanine + 2-Oxoglutarate <=> 3-Oxopropanoate + L-Glutamate (R00908, EC 2.6.1.19). Catalysed by 4-aminobutyrate aminotransferase / (S)-3-amino-2-methylpropionate transaminase / 5-aminovalerate transaminase: gabT (U0021_09350).
* Acetyl-CoA => Malonyl-CoA. ATP + Acetyl-CoA + HCO3- <=> ADP + Orthophosphate + Malonyl-CoA (R00742, EC 6.4.1.2). Catalysed by acetyl-CoA carboxylase, biotin carboxylase subunit: accC (U0021_00170), accC (U0021_09615); acetyl-CoA carboxylase carboxyl transferase subunit beta: accD (U0021_02580).

## Modules complete in this genome
* Methylcitrate cycle (M00982)
